Organism: Seonamhaeicola sediminis. Proteins placed by automatic annotation (unreviewed entries).

Sub-pathway: L-leucine from 3-methyl-2-oxobutanoate
Step 2 of 4: 3-isopropylmalate dehydratase (EC 4.2.1.33). Genes: leuC (E1J38_009120, A0A562YEK2), leuD (E1J38_009115, A0A562YEQ8)
  (2R,3S)-3-isopropylmalate = (2S)-2-isopropylmalate [RHEA:32287]
Step 3 of 4: 3-isopropylmalate dehydrogenase (EC 1.1.1.85). Genes: leuB (E1J38_009105, A0A562YED0)
  (2R,3S)-3-isopropylmalate + NAD(+) = 4-methyl-2-oxopentanoate + CO2 + NADH [RHEA:32271]
Step 4 of 4: branched-chain-amino-acid transaminase (EC 2.6.1.42). Genes: E1J38_007205 (A0A562YEN4)
  L-isoleucine + 2-oxoglutarate = (S)-3-methyl-2-oxopentanoate + L-glutamate [RHEA:24801]
  L-valine + 2-oxoglutarate = 3-methyl-2-oxobutanoate + L-glutamate [RHEA:24813]
  L-leucine + 2-oxoglutarate = 4-methyl-2-oxopentanoate + L-glutamate [RHEA:18321]

Pathway: L-leucine biosynthesis (amino-acid biosynthesis) in Seonamhaeicola sediminis.
